Peroxisome - Candidatus Nanopusillus acidilobi
KEGG pathway naa04146
Organism: Candidatus Nanopusillus acidilobi (Prokaryotes > Archaea > Nanobdellota > Nanopusillus)
Projected from a reference pathway through KEGG orthologs, so not all of it need apply to this organism.
Only part of this genome's gene assignments is listed here.
Class: Cellular Processes > Transport and catabolism

Genes:
Nps_00680: superoxide dismutase, Fe-Mn family [K04564; EC 1.15.1.1]
